Membrane Lipid Metabolism in Litoreibacter ascidiaceicola DSM 100566
Subsystem of EMBL GEMs Litoreibacter ascidiaceicola DSM 100566, a genome-scale metabolic model of Litoreibacter ascidiaceicola DSM 100566. It holds 57 reactions and 33 genes.
The model file names no subsystems; reactions are grouped by the subsystem or pathway that their identifiers have in BiGG, VMH, KEGG or MetaCyc, so a group may be only a fragment of its pathway.

reaction | equation | compartment | EC | gene rule | PMID
ACOAD1f: Acyl-CoA dehydrogenase (butanoyl-CoA) | Butanoyl-CoA + Flavin adenine dinucleotide oxidized <-> Crotonoyl-CoA + Flavin adenine dinucleotide reduced | cytosol | 1.3.99.3 | WP_073141221.1 or WP_073143393.1 or WP_073143549.1 or WP_073144875.1 | -
ECOAH1: 3-hydroxyacyl-CoA dehydratase (3-hydroxybutanoyl-CoA) | (S)-3-Hydroxybutanoyl-CoA <-> Crotonoyl-CoA + H2O | cytosol | 4.2.1.55 | WP_073140706.1 or WP_073141225.1 or WP_073142883.1 or WP_073143973.1 or WP_073145569.1 | -
ACOAD2f: Acyl-CoA dehydrogenase (hexanoyl-CoA) | Flavin adenine dinucleotide oxidized + Hexanoyl-CoA (n-C6:0CoA) <-> Flavin adenine dinucleotide reduced + Trans-Hex-2-enoyl-CoA | cytosol | 1.3.99.3 | WP_073141221.1 or WP_073143393.1 or WP_073143549.1 or WP_073144875.1 | -
ECOAH2: 3-hydroxyacyl-CoA dehydratase (3-hydroxyhexanoyl-CoA) | (S)-3-Hydroxyhexanoyl-CoA <-> H2O + Trans-Hex-2-enoyl-CoA | cytosol | 4.2.1.74 | WP_073140706.1 or WP_073141225.1 or WP_073142883.1 or WP_073143973.1 or WP_073145569.1 | -
ACOAD3f: Acyl-CoA dehydrogenase (octanoyl-CoA) | Flavin adenine dinucleotide oxidized + Octanoyl-CoA (n-C8:0CoA) <-> Flavin adenine dinucleotide reduced + Trans-Oct-2-enoyl-CoA | cytosol | 1.3.99.3 | WP_073141221.1 or WP_073143393.1 or WP_073143549.1 or WP_073144875.1 | -
ECOAH3: 3-hydroxyacyl-CoA dehydratase (3-hydroxyoctanoyl-CoA) | (S)-3-Hydroxyoctanoyl-CoA <-> H2O + Trans-Oct-2-enoyl-CoA | cytosol | 4.2.1.74 | WP_073140706.1 or WP_073141225.1 or WP_073142883.1 or WP_073143973.1 or WP_073145569.1 | -
ACOAD5f: Acyl-CoA dehydrogenase (dodecanoyl-CoA) | Dodecanoyl-CoA (n-C12:0CoA) + Flavin adenine dinucleotide oxidized -> Trans-Dodec-2-enoyl-CoA + Flavin adenine dinucleotide reduced | cytosol | 1.3.99.3 | WP_073141221.1 or WP_073143393.1 or WP_073143549.1 or WP_073144875.1 | -
ECOAH5: 3-hydroxyacyl-CoA dehydratase (3-hydroxydodecanoyl-CoA) | (S)-3-Hydroxydodecanoyl-CoA <-> Trans-Dodec-2-enoyl-CoA + H2O | cytosol | 4.2.1.74 | WP_073140706.1 or WP_073141225.1 or WP_073142883.1 or WP_073143973.1 | -
ACOAD6f: Acyl-CoA dehydrogenase (tetradecanoyl-CoA) | Flavin adenine dinucleotide oxidized + Tetradecanoyl-CoA (n-C14:0CoA) <-> Flavin adenine dinucleotide reduced + Trans-Tetradec-2-enoyl-CoA | cytosol | 1.3.99.3 | WP_073141221.1 or WP_073143393.1 or WP_073143549.1 or WP_073144875.1 | -
CTECOAI6: 3-cis-2-trans-enoyl-CoA isomerase | Tetradecenoyl-CoA (n-C14:1CoA) <-> Trans-Tetradec-2-enoyl-CoA | cytosol | 5.3.3.8 | WP_073141225.1 or WP_073142883.1 | -
ECOAH6: 3-hydroxyacyl-CoA dehydratase (3-hydroxytetradecanoyl-CoA) | (S)-3-Hydroxytetradecanoyl-CoA <-> H2O + Trans-Tetradec-2-enoyl-CoA | cytosol | 4.2.1.74 | WP_073140706.1 or WP_073141225.1 or WP_073142883.1 or WP_073143973.1 or WP_073145569.1 | -
ACOAD8f: Acyl-CoA dehydrogenase (octadecanoyl-CoA) | Flavin adenine dinucleotide oxidized + Stearoyl-CoA (n-C18:0CoA) <-> Flavin adenine dinucleotide reduced + Trans-Octadec-2-enoyl-CoA | cytosol | - | WP_073141221.1 or WP_073143393.1 or WP_073143549.1 or WP_073144875.1 | -
CTECOAI8: 3-cis-2-trans-enoyl-CoA isomerase | Octadecenoyl-CoA (n-C18:1CoA) <-> Trans-Octadec-2-enoyl-CoA | cytosol | 5.3.3.8 | WP_073141225.1 or WP_073142883.1 | -
ECOAH8: 3-hydroxyacyl-CoA dehydratase (3-hydroxyoctadecanoyl-CoA) | (S)-3-Hydroxyoctadecanoyl-CoA <-> H2O + Trans-Octadec-2-enoyl-CoA | cytosol | 4.2.1.134 | WP_073140706.1 or WP_073141225.1 or WP_073142883.1 | -
CTECOAI7: 3-cis-2-trans-enoyl-CoA isomerase | Hexadecenoyl-CoA (n-C16:1CoA) <-> Trans-Hexadec-2-enoyl-CoA | cytosol | 5.3.3.8 | WP_073141225.1 or WP_073142883.1 | -
ACOAD7f: Acyl-CoA dehydrogenase (hexadecanoyl-CoA) | Flavin adenine dinucleotide oxidized + Palmitoyl-CoA (n-C16:0CoA) <-> Flavin adenine dinucleotide reduced + Trans-Hexadec-2-enoyl-CoA | cytosol | 1.3.99.3 | WP_073141221.1 or WP_073143393.1 or WP_073143549.1 or WP_073144875.1 | -
ECOAH7: 3-hydroxyacyl-CoA dehydratase (3-hydroxyhexadecanoyl-CoA) | (S)-3-Hydroxyhexadecanoyl-CoA <-> H2O + Trans-Hexadec-2-enoyl-CoA | cytosol | 4.2.1.74 | WP_073140706.1 or WP_073141225.1 or WP_073142883.1 or WP_073143973.1 or WP_073145569.1 | -
ACACT1r: Acetyl-CoA C-acetyltransferase | 2 Acetyl-CoA <-> Acetoacetyl-CoA + Coenzyme A | cytosol | 2.3.1.9 | WP_073141987.1 or WP_073143536.1 or WP_073144859.1 | -
HACD1: 3-hydroxyacyl-CoA dehydrogenase (acetoacetyl-CoA) | Acetoacetyl-CoA + H+ + Nicotinamide adenine dinucleotide - reduced <-> (S)-3-Hydroxybutanoyl-CoA + Nicotinamide adenine dinucleotide | cytosol | 1.1.1.35 | WP_073140706.1 or WP_073142135.1 or WP_073142799.1 | -
HACD1i: 3-hydroxyacyl-CoA dehydrogenase (acetoacetyl-CoA) | (S)-3-Hydroxybutanoyl-CoA + Nicotinamide adenine dinucleotide -> Acetoacetyl-CoA + H+ + Nicotinamide adenine dinucleotide - reduced | cytosol | 1.1.1.35 | WP_073140706.1 or WP_073143395.1 | -
KAT1: 3-ketoacyl-CoA thiolase | Acetoacetyl-CoA + Coenzyme A -> 2 Acetyl-CoA | cytosol | 2.3.1.9 | WP_073145633.1 | -
ACACT2r: Acetyl-CoA C-acyltransferase (butanoyl-CoA) (r) | Acetyl-CoA + Butanoyl-CoA <-> 3-Oxohexanoyl-CoA + Coenzyme A | cytosol | 2.3.1.9 | WP_073143536.1 | -
HACD2: 3-hydroxyacyl-CoA dehydrogenase (3-oxohexanoyl-CoA) | 3-Oxohexanoyl-CoA + H+ + Nicotinamide adenine dinucleotide - reduced <-> (S)-3-Hydroxyhexanoyl-CoA + Nicotinamide adenine dinucleotide | cytosol | 1.1.1.35 | WP_073140706.1 or WP_073142135.1 or WP_073142799.1 | -
HACD2i: 3-hydroxyacyl-CoA dehydrogenase (3-oxohexanoyl-CoA) | (S)-3-Hydroxyhexanoyl-CoA + Nicotinamide adenine dinucleotide -> 3-Oxohexanoyl-CoA + H+ + Nicotinamide adenine dinucleotide - reduced | cytosol | 1.1.1.35 | WP_073140706.1 or WP_073143395.1 | -
ACACT3r: Acetyl-CoA C-acyltransferase (hexanoyl-CoA) (r) | Acetyl-CoA + Hexanoyl-CoA (n-C6:0CoA) <-> 3-Oxooctanoyl-CoA + Coenzyme A | cytosol | 2.3.1.9 | WP_073143536.1 | -
HACD3: 3-hydroxyacyl-CoA dehydrogenase (3-oxooctanoyl-CoA) | 3-Oxooctanoyl-CoA + H+ + Nicotinamide adenine dinucleotide - reduced <-> (S)-3-Hydroxyoctanoyl-CoA + Nicotinamide adenine dinucleotide | cytosol | 1.1.1.35 | WP_073140706.1 or WP_073142135.1 or WP_073142799.1 | -
HACD3i: 3-hydroxyacyl-CoA dehydrogenase (3-oxooctanoyl-CoA) | (S)-3-Hydroxyoctanoyl-CoA + Nicotinamide adenine dinucleotide -> 3-Oxooctanoyl-CoA + H+ + Nicotinamide adenine dinucleotide - reduced | cytosol | 1.1.1.35 | WP_073140706.1 or WP_073143395.1 | -
ACACT4r: Acetyl-CoA C-acyltransferase (octanoyl-CoA) (r) | Acetyl-CoA + Octanoyl-CoA (n-C8:0CoA) <-> 3-Oxodecanoyl-CoA + Coenzyme A | cytosol | 2.3.1.9 | WP_073143536.1 | -
HACD4: 3-hydroxyacyl-CoA dehydrogenase (3-oxodecanoyl-CoA) | 3-Oxodecanoyl-CoA + H+ + Nicotinamide adenine dinucleotide - reduced <-> (S)-3-Hydroxydecanoyl-CoA + Nicotinamide adenine dinucleotide | cytosol | 1.1.1.35 | WP_073140706.1 or WP_073142135.1 or WP_073142799.1 | -
ECOAH4: 3-hydroxyacyl-CoA dehydratase (3-hydroxydecanoyl-CoA) | (S)-3-Hydroxydecanoyl-CoA <-> Trans-Dec-2-enoyl-CoA + H2O | cytosol | 4.2.1.74 | WP_073140706.1 or WP_073141225.1 or WP_073142883.1 or WP_073143973.1 or WP_073145569.1 | -
ACOAD4f: Acyl-CoA dehydrogenase (decanoyl-CoA) | Decanoyl-CoA (n-C10:0CoA) + Flavin adenine dinucleotide oxidized <-> Trans-Dec-2-enoyl-CoA + Flavin adenine dinucleotide reduced | cytosol | 1.3.99.3 | WP_073141221.1 or WP_073143393.1 or WP_073143549.1 or WP_073144875.1 | -
HACD4i: 3-hydroxyacyl-CoA dehydrogenase (3-oxodecanoyl-CoA) | (S)-3-Hydroxydecanoyl-CoA + Nicotinamide adenine dinucleotide -> 3-Oxodecanoyl-CoA + H+ + Nicotinamide adenine dinucleotide - reduced | cytosol | 1.1.1.35 | WP_073140706.1 or WP_073143395.1 | -
ACACT6r: Acetyl-CoA C-acyltransferase (dodecanoyl-CoA) (r) | Acetyl-CoA + Dodecanoyl-CoA (n-C12:0CoA) <-> 3-Oxotetradecanoyl-CoA + Coenzyme A | cytosol | 2.3.1.9 | WP_073143536.1 | -
HACD6: 3-hydroxyacyl-CoA dehydrogenase (3-oxotetradecanoyl-CoA) | 3-Oxotetradecanoyl-CoA + H+ + Nicotinamide adenine dinucleotide - reduced <-> (S)-3-Hydroxytetradecanoyl-CoA + Nicotinamide adenine dinucleotide | cytosol | 1.1.1.35 | WP_073140706.1 or WP_073142135.1 or WP_073142799.1 | -
HACD6i: 3-hydroxyacyl-CoA dehydrogenase (3-oxotetradecanoyl-CoA) | (S)-3-Hydroxytetradecanoyl-CoA + Nicotinamide adenine dinucleotide -> 3-Oxotetradecanoyl-CoA + H+ + Nicotinamide adenine dinucleotide - reduced | cytosol | 1.1.1.35 | WP_073140706.1 or WP_073143395.1 | -
ACACT7r: Acetyl-CoA C-acyltransferase (tetradecanoyl-CoA) (r) | Acetyl-CoA + Tetradecanoyl-CoA (n-C14:0CoA) <-> 3-Oxohexadecanoyl-CoA + Coenzyme A | cytosol | 2.3.1.9 | WP_073143536.1 | -
HACD7: 3-hydroxyacyl-CoA dehydrogenase (3-oxohexadecanoyl-CoA) | 3-Oxohexadecanoyl-CoA + H+ + Nicotinamide adenine dinucleotide - reduced <-> (S)-3-Hydroxyhexadecanoyl-CoA + Nicotinamide adenine dinucleotide | cytosol | 1.1.1.35 | WP_073140706.1 or WP_073142135.1 or WP_073142799.1 | -
HACD7i: 3-hydroxyacyl-CoA dehydrogenase (3-oxohexadecanoyl-CoA) | (S)-3-Hydroxyhexadecanoyl-CoA + Nicotinamide adenine dinucleotide -> 3-Oxohexadecanoyl-CoA + H+ + Nicotinamide adenine dinucleotide - reduced | cytosol | 1.1.1.35 | WP_073140706.1 or WP_073143395.1 | -
ACACT8r: Acetyl-CoA acyltransferase (hexadecanoyl-CoA), (r) | 3-Oxooctadecanoyl-CoA + Coenzyme A <-> Acetyl-CoA + Palmitoyl-CoA (n-C16:0CoA) | cytosol | - | WP_073143536.1 | -
ACCOAC: Acetyl-CoA carboxylase | Acetyl-CoA + ATP + Bicarbonate -> ADP + H+ + Malonyl-CoA + Phosphate | cytosol | 6.4.1.2 | WP_073139191.1 and WP_073139195.1 and WP_073142030.1 and WP_073144792.1 | -
MCOATA: Malonyl-CoA-ACP transacylase | Acyl carrier protein + Malonyl-CoA <-> Coenzyme A + Malonyl-[acyl-carrier protein] | cytosol | 2.3.1.86 | WP_073139104.1 or (WP_021100083.1 and WP_073139104.1) | -
C120SN: Fatty acid biosynthesis (n-C12:0) | Acetoacetyl-ACP + 14 H+ + 4 Malonyl-[acyl-carrier protein] + 10 Nicotinamide adenine dinucleotide phosphate - reduced -> 4 Acyl carrier protein + 4 CO2 + Dodecanoyl-ACP (n-C12:0ACP) + 5 H2O + 10 Nicotinamide adenine dinucleotide phosphate | cytosol | - | (WP_073139088.1 and WP_073139100.1 and WP_073145299.1 and WP_073145303.1) or (WP_073139088.1 and WP_073139100.1 and WP_073145303.1 and WP_083588575.1) or (WP_073139100.1 and WP_073145299.1 and WP_073145301.1 and WP_073145303.1) or (WP_073139100.1 and WP_073145301.1 and WP_073145303.1 and WP_083588575.1) | -
ACOATA: Acetyl-CoA ACP transacylase | Acyl carrier protein + Acetyl-CoA <-> Acetyl-ACP + Coenzyme A | cytosol | 2.3.1.86 | WP_073139088.1 or WP_073140550.1 or WP_073141758.1 or WP_073145301.1 or (WP_021100083.1 and WP_073140550.1) | -
KAS14: Beta-ketoacyl-ACP synthase | Acetyl-ACP + H+ + Malonyl-[acyl-carrier protein] -> Acyl carrier protein + Acetoacetyl-ACP + CO2 | cytosol | 2.3.1.86 | WP_073139088.1 or WP_073140550.1 or WP_073145301.1 or (WP_073141325.1 and WP_073141758.1) | -
C140SN: Fatty acid biosynthesis (n-C14:0) | Acetoacetyl-ACP + 17 H+ + 5 Malonyl-[acyl-carrier protein] + 12 Nicotinamide adenine dinucleotide phosphate - reduced -> 5 Acyl carrier protein + 5 CO2 + 6 H2O + Myristoyl-ACP (n-C14:0ACP) + 12 Nicotinamide adenine dinucleotide phosphate | cytosol | - | (WP_073139088.1 and WP_073139100.1 and WP_073145299.1 and WP_073145303.1) or (WP_073139088.1 and WP_073139100.1 and WP_073145303.1 and WP_083588575.1) or (WP_073139100.1 and WP_073145299.1 and WP_073145301.1 and WP_073145303.1) or (WP_073139100.1 and WP_073145301.1 and WP_073145303.1 and WP_083588575.1) | -
C141SN: Fatty acid biosynthesis (n-C14:1) | Acetoacetyl-ACP + 16 H+ + 5 Malonyl-[acyl-carrier protein] + 11 Nicotinamide adenine dinucleotide phosphate - reduced -> 5 Acyl carrier protein + 5 CO2 + 6 H2O + 11 Nicotinamide adenine dinucleotide phosphate + Cis-tetradec-7-enoyl-[acyl-carrier protein] (n-C14:1) | cytosol | - | WP_073139100.1 and WP_073145299.1 and WP_073145301.1 and WP_073145303.1 and WP_083588575.1 | -
C160SN: Fatty acid biosynthesis (n-C16:0) | Acetoacetyl-ACP + 20 H+ + 6 Malonyl-[acyl-carrier protein] + 14 Nicotinamide adenine dinucleotide phosphate - reduced -> 6 Acyl carrier protein + 6 CO2 + 7 H2O + 14 Nicotinamide adenine dinucleotide phosphate + Palmitoyl-ACP (n-C16:0ACP) | cytosol | - | (WP_073139088.1 and WP_073139100.1 and WP_073145299.1 and WP_073145303.1) or (WP_073139088.1 and WP_073139100.1 and WP_073145303.1 and WP_083588575.1) or (WP_073139100.1 and WP_073145299.1 and WP_073145301.1 and WP_073145303.1) or (WP_073139100.1 and WP_073145301.1 and WP_073145303.1 and WP_083588575.1) | -
C161SN: Fatty acid biosynthesis (n-C16:1) | Acetoacetyl-ACP + 19 H+ + 6 Malonyl-[acyl-carrier protein] + 13 Nicotinamide adenine dinucleotide phosphate - reduced -> 6 Acyl carrier protein + 6 CO2 + 7 H2O + Cis-hexadec-9-enoyl-[acyl-carrier protein] (n-C16:1) + 13 Nicotinamide adenine dinucleotide phosphate | cytosol | - | WP_073139100.1 and WP_073145299.1 and WP_073145301.1 and WP_073145303.1 and WP_083588575.1 | -
C181SN: Fatty acid biosynthesis (n-C18:1) | Acetoacetyl-ACP + 22 H+ + 7 Malonyl-[acyl-carrier protein] + 15 Nicotinamide adenine dinucleotide phosphate - reduced -> 7 Acyl carrier protein + 7 CO2 + 8 H2O + 15 Nicotinamide adenine dinucleotide phosphate + Cis-octadec-11-enoyl-[acyl-carrier protein] (n-C18:1) | cytosol | - | WP_073139088.1 and WP_073139100.1 and WP_073145299.1 and WP_073145301.1 and WP_073145303.1 and WP_083588575.1 | -
KAS16: 3-hydroxy-myristoyl-ACP synthesis | Dodecanoyl-ACP (n-C12:0ACP) + 2 H+ + Malonyl-[acyl-carrier protein] + Nicotinamide adenine dinucleotide phosphate - reduced -> (R)-3-Hydroxytetradecanoyl-[acyl-carrier protein] + Acyl carrier protein + CO2 + Nicotinamide adenine dinucleotide phosphate | cytosol | - | (WP_073139088.1 and WP_073139100.1) or (WP_073139100.1 and WP_073145301.1) or (WP_073141325.1 and WP_073141758.1 and WP_073141990.1) or (WP_073141325.1 and WP_073141758.1 and WP_073145002.1) | -
KAS15: Beta-ketoacyl-ACP synthase (2) | Acetyl-CoA + H+ + Malonyl-[acyl-carrier protein] -> Acetoacetyl-ACP + CO2 + Coenzyme A | cytosol | 2.3.1.180 | WP_073139088.1 or WP_073140550.1 or (WP_073141325.1 and WP_073141758.1) | -
MACPD: Malonyl-ACP decarboxylase | H+ + Malonyl-[acyl-carrier protein] -> Acetyl-ACP + CO2 | cytosol | 4.1.1.87 | WP_073139088.1 or WP_073140550.1 or WP_073141325.1 or WP_073145301.1 | -
ACACT5r: Acetyl-CoA C-acyltransferase (decanoyl-CoA) (r) | 3-Oxododecanoyl-CoA + Coenzyme A -> Acetyl-CoA + Decanoyl-CoA (n-C10:0CoA) | cytosol | 2.3.1.9 | WP_073143536.1 | -
HACD5: 3-hydroxyacyl-CoA dehydrogenase (3-oxododecanoyl-CoA) | 3-Oxododecanoyl-CoA + H+ + Nicotinamide adenine dinucleotide - reduced <-> (S)-3-Hydroxydodecanoyl-CoA + Nicotinamide adenine dinucleotide | cytosol | 1.1.1.35 | WP_073140706.1 or WP_073142135.1 or WP_073142799.1 | -
HACD5i: 3-hydroxyacyl-CoA dehydrogenase (3-oxododecanoyl-CoA) | (S)-3-Hydroxydodecanoyl-CoA + Nicotinamide adenine dinucleotide -> 3-Oxododecanoyl-CoA + H+ + Nicotinamide adenine dinucleotide - reduced | cytosol | 1.1.1.35 | WP_073140706.1 or WP_073143395.1 | -
HACD8: 3-hydroxyacyl-CoA dehydrogenase (3-oxooctadecanoyl-CoA), peroxisomal | 3-Oxooctadecanoyl-CoA + H+ + Nicotinamide adenine dinucleotide - reduced <-> (S)-3-Hydroxyoctadecanoyl-CoA + Nicotinamide adenine dinucleotide | cytosol | 1.1.1.35 | WP_073140706.1 or WP_073142135.1 or WP_073142799.1 | -
HACD8i: 3-hydroxyacyl-CoA dehydrogenase (3-oxooctadecanoyl-CoA) | (S)-3-Hydroxyoctadecanoyl-CoA + Nicotinamide adenine dinucleotide -> 3-Oxooctadecanoyl-CoA + H+ + Nicotinamide adenine dinucleotide - reduced | cytosol | 1.1.1.35 | WP_073140706.1 | -